Protein biosynthesis > aminoacyl-tRNA synthetase activities > phenylalanine-tRNA ligase heterodimer > subunit beta
Aegilops tauschii, MapMan bin assignment (PLAZA 5.0)

Identifier: 17.2.16.2
Parent bin: Protein biosynthesis > aminoacyl-tRNA synthetase activities > phenylalanine-tRNA ligase heterodimer

Genes assigned to this bin (2):
- AET1Gv20506800
- AET5Gv20252000
